Glyoxylate cycle in Metabacillus harenarius

Class: Carbohydrate metabolism. Proteins placed by automatic annotation (unreviewed entries).

Sub-pathway: (S)-malate from isocitrate
Step 2 of 2: malate synthase (EC 2.3.3.9). Genes: A9C19_15290 (A0A1L3MUN3)
  glyoxylate + acetyl-CoA + H2O = (S)-malate + CoA + H(+) [RHEA:18181]
